Pantothenate and CoA biosynthesis in Candidatus Pelagibacter sp. IMCC9063
Subsystem of KBase model GCF_000195085.1, a genome-scale metabolic model of Candidatus Pelagibacter sp. IMCC9063. It holds 10 reactions and 7 genes.
The model file names no subsystems; reactions are grouped by the subsystem or pathway that their identifiers have in BiGG, VMH, KEGG or MetaCyc, so a group may be only a fragment of its pathway.

1. CoA:apo-[acyl-carrier-protein] pantetheinephosphotransferase, EC 2.7.8.-, 2.7.8.7
   CoA + apo-ACP <=> Adenosine 3-5-bisphosphate + ACP  (cytosol)
   Genes: SAR11G3_RS05500

2. ATP:pantothenate 4'-phosphotransferase, EC 2.7.1.33
   ATP + PAN <=> ADP + H+ + 4-phosphopantothenate  (cytosol)
   Genes: SAR11G3_RS04795

3. (R)-4'-Phosphopantothenate:L-cysteine ligase, EC 6.3.2.5, 6.3.2.51
   ATP + L-Cysteine + 4-phosphopantothenate => PPi + AMP + 2 H+ + (R)-4'-Phosphopantothenoyl-L-cysteine  (cytosol)

4. N-[(R)-4'-Phosphopantothenoyl]-L-cysteine carboxy-lyase, EC 4.1.1.36
   H+ + (R)-4'-Phosphopantothenoyl-L-cysteine => CO2 + Phosphopantetheine  (cytosol)

5. ATP:pantetheine-4'-phosphate adenylyltransferase, EC 2.7.7.3
   ATP + Phosphopantetheine <=> PPi + Dephospho-CoA  (cytosol)
   Genes: SAR11G3_RS05340

6. ATP:dephospho-CoA 3'-phosphotransferase, EC 2.7.1.24
   ATP + Dephospho-CoA => ADP + CoA + H+  (cytosol)
   Genes: SAR11G3_RS01840

7. (R)-Pantoate:NADP+ 2-oxidoreductase, EC 1.1.1.169
   NADP + Pantoate <=> NADPH + H+ + 2-Dehydropantoate  (cytosol)
   Genes: SAR11G3_RS00005

8. 5,10-Methylenetetrahydrofolate:3-methyl-2-oxobutanoate hydroxymethyltransferase, EC 2.1.2.11
   H2O + 3-Methyl-2-oxobutanoate + 5-10-Methylenetetrahydrofolate <=> Tetrahydrofolate + 2-Dehydropantoate  (cytosol)
   Genes: SAR11G3_RS04295

9. 2,3-Dihydroxy-3-methylbutanoate:NADP+ oxidoreductase (isomerizing), EC 1.1.1.86
   NADPH + H+ + ALCTT <=> NADP + 2,3-Dihydroxy-isovalerate  (cytosol)
   Genes: SAR11G3_RS00005

10. 2,3-Dihydroxy-3-methylbutanoate hydro-lyase, EC 4.2.1.9
   2,3-Dihydroxy-isovalerate => H2O + 3-Methyl-2-oxobutanoate  (cytosol)
   Genes: SAR11G3_RS05090

Genes: SAR11G3_RS05090, SAR11G3_RS01840, SAR11G3_RS05340, SAR11G3_RS05500, SAR11G3_RS04795, SAR11G3_RS00005, SAR11G3_RS04295